Organism: Dethiosulfatarculus sandiegensis. Proteins placed by automatic annotation (unreviewed entries).

Other members. Genes: X474_14765 (A0A0D2GDX6)

Pathway: methylamine degradation (one-carbon metabolism) in Dethiosulfatarculus sandiegensis.
